Dimethylallyl diphosphate biosynthesis in Candidatus Entotheonella factor

Class: Isoprenoid biosynthesis. Proteins placed by automatic annotation (unreviewed entries).

Sub-pathway: dimethylallyl diphosphate from (2E)-4-hydroxy-3-methylbutenyl diphosphate
Step 1 of 1: 4-hydroxy-3-methylbut-2-enyl diphosphate reductase (EC 1.17.7.4). Genes: ispH (ETSY1_14285, W4LNU0)
  dimethylallyl diphosphate + 2 oxidized [2Fe-2S]-[ferredoxin] + H2O = (2E)-4-hydroxy-3-methylbut-2-enyl diphosphate + 2 reduced [2Fe-2S]-[ferredoxin] + 2 H(+) [RHEA:24825]
  isopentenyl diphosphate + 2 oxidized [2Fe-2S]-[ferredoxin] + H2O = (2E)-4-hydroxy-3-methylbut-2-enyl diphosphate + 2 reduced [2Fe-2S]-[ferredoxin] + 2 H(+) [RHEA:24488]
